# Protein biosynthesis > ribosome biogenesis > large ribosomal subunit (LSU) > LSU processome > pre-60S ribosomal subunit nuclear assembly > assembly factor (NSA1)

Organism: Brassica oleracea
Source: MapMan bin assignment (PLAZA 5.0)

Genes assigned to this bin (2):
- BolC3t19835H
- BolC5t31537H

Identifier: 17.1.2.2.1.3
Parent bin: Protein biosynthesis > ribosome biogenesis > large ribosomal subunit (LSU) > LSU processome > pre-60S ribosomal subunit nuclear assembly
